MapMan bin: Vesicle trafficking > post-Golgi trafficking > target membrane fusion > membrane fusion complexes > Qb-type SNARE components > VTI-group component
Species: Allium sativum
Database: MapMan bin assignment (PLAZA 5.0)
Identifier: 22.3.5.1.2.1
Parent bin: Vesicle trafficking > post-Golgi trafficking > target membrane fusion > membrane fusion complexes > Qb-type SNARE components

Genes assigned to this bin (58):
- Asa7G03497
- Asa0G00807
- Asa3G02058
- Asa2G03825
- Asa2G02653
- Asa4G05485
- Asa3G02000
- Asa7G06426
- Asa3G01868
- Asa6G03674
- Asa2G06470
- Asa8G02942
- Asa5G02104
- Asa5G04145
- Asa8G04439
- Asa7G04457
- Asa8G02864
- Asa5G02945
- Asa8G01100
- Asa3G00491
- Asa4G03265
- Asa5G05697
- Asa6G00748
- Asa4G01401
- Asa0G03428
- Asa4G03656
- Asa6G04571
- Asa5G05898
- Asa0G04197
- Asa0G00023
- Asa7G06264
- Asa4G01443
- Asa5G02160
- Asa3G00208
- Asa7G06552
- Asa2G00439
- Asa8G03194
- Asa6G05118
- Asa6G03361
- Asa2G04069
- Asa6G06363
- Asa3G04158
- Asa8G02955
- Asa0G03027
- Asa4G00906
- Asa1G01548
- Asa6G05873
- Asa3G00415
- Asa6G06360
- Asa1G04003
- Asa6G05904
- Asa6G03137
- Asa2G00015
- Asa8G04954
- Asa7G06529
- Asa3G03891
- Asa8G02832
- Asa1G00065
